A KEGG organism pathway
Organism: Equus asinus (ass) (Eukaryotes > Animals > Mammals > Perissodactyla)
The steps and any description are KEGG's general ones. This genome's genes are matched to them by orthology.

[Reaction sequence 1 (genes listed for only part of it)]
1. L-Methionine => S-Adenosyl-L-methionine. Orthophosphate + Diphosphate + S-Adenosyl-L-methionine <=> ATP + L-Methionine + H2O (R00177, EC 2.5.1.6). Catalysed by S-adenosylmethionine synthetase: MAT2B (106832162), MAT2A (106838602), MAT1A (106840356).
2. S-Adenosyl-L-methionine => S-Adenosylmethioninamine. S-Adenosyl-L-methionine + H+ <=> S-Adenosylmethioninamine + CO2 (R00178, EC 4.1.1.50). Catalysed by S-adenosylmethionine decarboxylase: 106832226, 106835473, AMD1 (106847060).
3. S-Adenosylmethioninamine => 5'-Methylthioadenosine. S-Adenosylmethioninamine + Putrescine <=> 5'-Methylthioadenosine + Spermidine (R01920, EC 2.5.1.16). Catalysed by spermidine synthase: SRM (106836679).
4. 5'-Methylthioadenosine => 5-Methylthio-D-ribose. Reaction R01401. No gene is listed for this step.
5. 5-Methylthio-D-ribose => S-Methyl-5-thio-D-ribose 1-phosphate. Reaction R04143. No gene is listed for this step.
Alternative to steps 4-5: 5'-Methylthioadenosine => S-Methyl-5-thio-D-ribose 1-phosphate. 5'-Methylthioadenosine + Orthophosphate <=> Adenine + S-Methyl-5-thio-D-ribose 1-phosphate (R01402, EC 2.4.2.28). Catalysed by 5'-methylthioadenosine phosphorylase: 106824712, 106824742; purine-nucleoside/S-methyl-5'-thioadenosine phosphorylase / adenosine deaminase: LACC1 (106829651).
6. S-Methyl-5-thio-D-ribose 1-phosphate <=> S-Methyl-5-thio-D-ribulose 1-phosphate (R04420, EC 5.3.1.23). Catalysed by methylthioribose-1-phosphate isomerase: MRI1 (106844327).
7. S-Methyl-5-thio-D-ribulose 1-phosphate => 2,3-Diketo-5-methylthiopentyl-1-phosphate. S-Methyl-5-thio-D-ribulose 1-phosphate <=> 2,3-Diketo-5-methylthiopentyl-1-phosphate + H2O (R07392, EC 4.2.1.109). Catalysed by methylthioribulose-1-phosphate dehydratase: APIP (106837493).
8. 2,3-Diketo-5-methylthiopentyl-1-phosphate => 2-Hydroxy-3-keto-5-methylthiopentenyl-1-phosphate. Reaction R07393. No gene is listed for this step.
9. 2-Hydroxy-3-keto-5-methylthiopentenyl-1-phosphate => 1,2-Dihydroxy-5-(methylthio)pent-1-en-3-one. Reaction R07394. No gene is listed for this step.
Alternative to steps 8-9: 2,3-Diketo-5-methylthiopentyl-1-phosphate => 1,2-Dihydroxy-5-(methylthio)pent-1-en-3-one. 2,3-Diketo-5-methylthiopentyl-1-phosphate + H2O <=> 1,2-Dihydroxy-5-(methylthio)pent-1-en-3-one + Orthophosphate (R07395, EC 3.1.3.77). Catalysed by enolase-phosphatase E1: ENOPH1 (106846433).
10. 1,2-Dihydroxy-5-(methylthio)pent-1-en-3-one => 4-Methylthio-2-oxobutanoic acid. 1,2-Dihydroxy-5-(methylthio)pent-1-en-3-one + Oxygen <=> 4-Methylthio-2-oxobutanoic acid + Formate (R07364, EC 1.13.11.54). Catalysed by 1,2-dihydroxy-3-keto-5-methylthiopentene dioxygenase: ADI1 (106847502).
11. 4-Methylthio-2-oxobutanoic acid => L-Methionine. 4-Methylthio-2-oxobutanoic acid + L-Glutamate <=> L-Methionine + 2-Oxoglutarate (R07396, EC 2.6.1.5). Catalysed by tyrosine aminotransferase: TAT (106830905).

[Reaction sequence 2]
1. L-Methionine => S-Adenosyl-L-methionine. Reaction R00177 (MAT2B, MAT2A, MAT1A), as in step 1 of reaction sequence 1.
2. S-Adenosyl-L-methionine => S-Adenosyl-L-homocysteine. S-Adenosyl-L-methionine + DNA cytosine <=> S-Adenosyl-L-homocysteine + 5-Methylcytosine in DNA (R04858, EC 2.1.1.37). Catalysed by DNA (cytosine-5)-methyltransferase 1: DNMT1 (106841523); DNA (cytosine-5)-methyltransferase 3: DNMT3A (106841074).
3. S-Adenosyl-L-homocysteine => L-Homocysteine. S-Adenosyl-L-homocysteine + H2O <=> Adenosine + L-Homocysteine (R00192, EC 3.13.2.1). Catalysed by adenosylhomocysteinase: 106824939, 106824940, AHCYL1 (106827388), AHCYL2 (106839540).
4. L-Serine + L-Homocysteine => L-Cystathionine. L-Serine + L-Homocysteine <=> L-Cystathionine + H2O (R01290, EC 4.2.1.22). Catalysed by cystathionine beta-synthase: LOC106829916 (106829916), LOC106829923 (106829923).

[Further reactions]
L-Cystathionine => L-Homocysteine. L-Cystathionine + H2O <=> L-Homocysteine + Ammonia + Pyruvate (R01286, EC 4.4.1.13). Catalysed by kynurenine---oxoglutarate transaminase / cysteine-S-conjugate beta-lyase / glutamine---phenylpyruvate transaminase: KYAT3 (106831581), KYAT1 (106845422).
L-Homocysteine => L-Methionine. 5-Methyltetrahydrofolate + L-Homocysteine <=> Tetrahydrofolate + L-Methionine (R00946, EC 2.1.1.13). Catalysed by 5-methyltetrahydrofolate--homocysteine methyltransferase: MTR (106834688).
L-Cystathionine <=> L-Cysteine. L-Cystathionine + H2O <=> L-Cysteine + Ammonia + 2-Oxobutanoate (R01001, EC 4.4.1.1). Catalysed by cystathionine gamma-lyase: CTH (106847815).
4-Methylthio-2-oxobutanoic acid => L-Methionine. L-Methionine + H2O + Oxygen <=> 4-Methylthio-2-oxobutanoic acid + Ammonia + Hydrogen peroxide (R00648, EC 1.4.3.2). Catalysed by L-amino-acid oxidase: 106840130, 106847809, IL4I1 (123281322).
S-Adenosyl-L-methionine => S-Adenosyl-L-homocysteine. S-Adenosyl-L-methionine + Glycine <=> S-Adenosyl-L-homocysteine + Sarcosine (R00367, EC 2.1.1.20). Catalysed by glycine N-methyltransferase: GNMT (106828715).
S-Adenosylmethioninamine => 5'-Methylthioadenosine. S-Adenosylmethioninamine + Spermidine <=> 5'-Methylthioadenosine + Spermine (R02869, EC 2.5.1.22). Catalysed by spermine synthase: SMS (106835513).
1,2-Dihydroxy-5-(methylthio)pent-1-en-3-one => 3-(Methylthio)propanoate. 1,2-Dihydroxy-5-(methylthio)pent-1-en-3-one + Oxygen <=> 3-(Methylthio)propanoate + Formate + CO (R07363, EC 1.13.11.53). Catalysed by 1,2-dihydroxy-3-keto-5-methylthiopentene dioxygenase: ADI1.
L-Homocysteine => L-Methionine. Betaine + L-Homocysteine <=> N,N-Dimethylglycine + L-Methionine (R02821, EC 2.1.1.5). Catalysed by betaine-homocysteine S-methyltransferase: BHMT (106841179).
L-Homocysteine => L-Methionine. S-Methyl-L-methionine + L-Homocysteine <=> 2 L-Methionine (R11063, EC 2.1.1.10). Catalysed by homocysteine S-methyltransferase: BHMT2 (106841178).
2-Oxobutanoate <=> (S)-2-Aminobutanoate. (S)-2-Aminobutanoate + 2-Oxoglutarate <=> 2-Oxobutanoate + L-Glutamate (R10991, EC 2.6.1.42). Catalysed by branched-chain amino acid aminotransferase: BCAT1 (106825564), BCAT2 (106838260).
(S)-2-Aminobutanoate => gamma-L-Glutamyl-L-2-aminobutyrate. ATP + L-Glutamate + (S)-2-Aminobutanoate <=> ADP + Orthophosphate + gamma-L-Glutamyl-L-2-aminobutyrate (R10993, EC 6.3.2.2). Catalysed by glutamate---cysteine ligase catalytic subunit: GCLC (106845572); glutamate---cysteine ligase regulatory subunit: GCLM (106828091).
gamma-L-Glutamyl-L-2-aminobutyrate => Ophthalmate. ATP + gamma-L-Glutamyl-L-2-aminobutyrate + Glycine <=> ADP + Orthophosphate + Ophthalmate (R10994, EC 6.3.2.3). Catalysed by glutathione synthase: GSS (106837267).
2-Oxobutanoate <=> (S)-2-Aminobutanoate. L-Alanine + 2-Oxobutanoate <=> Pyruvate + (S)-2-Aminobutanoate (R10992, EC 2.6.1.44). Catalysed by alanine-glyoxylate transaminase / (R)-3-amino-2-methylpropionate-pyruvate transaminase: AGXT2 (106824782).
L-Cysteine <=> Pyruvate. L-Cysteine + H2O <=> Hydrogen sulfide + Pyruvate + Ammonia (R00782, EC 4.4.1.1, 4.4.1.13). Catalysed by kynurenine---oxoglutarate transaminase / cysteine-S-conjugate beta-lyase / glutamine---phenylpyruvate transaminase: KYAT3, KYAT1; cystathionine gamma-lyase: CTH.
L-Cysteine => 3-Sulfino-L-alanine. L-Cysteine + Oxygen <=> 3-Sulfino-L-alanine (R00893, EC 1.13.11.20). Catalysed by cysteine dioxygenase: CDO1 (106831470).
3-Sulfino-L-alanine => 3-Sulfinylpyruvate. 3-Sulfino-L-alanine + 2-Oxoglutarate <=> 3-Sulfinylpyruvate + L-Glutamate (R02619, EC 2.6.1.1). Catalysed by aspartate aminotransferase, cytoplasmic: GOT1L1 (106837693), GOT1 (106846693); aspartate aminotransferase, mitochondrial: GOT2 (106822221).
L-Cysteine <=> Mercaptopyruvate. L-Cysteine + 2-Oxoglutarate <=> Mercaptopyruvate + L-Glutamate (R00895, EC 2.6.1.3). Catalysed by cysteine transaminase: CISD1 (106838736), 106844432.
Mercaptopyruvate => 3-Mercaptolactate. 3-Mercaptolactate + NAD+ <=> Mercaptopyruvate + NADH + H+ (R03104, EC 1.1.1.27). Catalysed by L-lactate dehydrogenase: LDHB (106825568), 106830550, 106834939, LDHA (106837534), 106837535.
Mercaptopyruvate => Pyruvate. Mercaptopyruvate + Thioredoxin <=> Hydrogen sulfide + Pyruvate + Thioredoxin disulfide (R03105, EC 2.8.1.2). Catalysed by thiosulfate/3-mercaptopyruvate sulfurtransferase: TST (106837577), MPST (106837578).
L-Cysteine <=> Mercaptopyruvate. L-Cysteine + 2-Oxoglutarate <=> Mercaptopyruvate + Glutamate (R00896, EC 2.6.1.1). Catalysed by aspartate aminotransferase, cytoplasmic: GOT1L1, GOT1; aspartate aminotransferase, mitochondrial: GOT2.
L-Cysteate <=> 3-Sulfopyruvate. L-Cysteate + 2-Oxoglutarate <=> 3-Sulfopyruvate + L-Glutamate (R02433, EC 2.6.1.1). Catalysed by aspartate aminotransferase, cytoplasmic: GOT1L1, GOT1; aspartate aminotransferase, mitochondrial: GOT2.
L-Cystine => Thiocysteine. L-Cystine + H2O <=> Pyruvate + Ammonia + Thiocysteine (R02408, EC 4.4.1.1, 4.4.1.13). Catalysed by kynurenine---oxoglutarate transaminase / cysteine-S-conjugate beta-lyase / glutamine---phenylpyruvate transaminase: KYAT3, KYAT1; cystathionine gamma-lyase: CTH.
L-Serine => Dehydroalanine. L-Serine <=> Dehydroalanine + H2O (R00590, EC 4.3.1.17). Catalysed by L-serine/L-threonine ammonia-lyase: SDSL (106842237), SDS (106842239).
O-Phospho-L-serine <=> 3-Phosphonooxypyruvate. O-Phospho-L-serine + 2-Oxoglutarate <=> 3-Phosphonooxypyruvate + L-Glutamate (R04173, EC 2.6.1.52). Catalysed by phosphoserine aminotransferase: 106823054, PSAT1 (106827823).
3-Phosphonooxypyruvate <=> 3-Phospho-D-glycerate. 3-Phospho-D-glycerate + NAD+ <=> 3-Phosphonooxypyruvate + NADH + H+ (R01513, EC 1.1.1.95). Catalysed by D-3-phosphoglycerate dehydrogenase / 2-oxoglutarate reductase: PHGDH (106824640).
(2R)-3-Sulfolactate <=> 3-Sulfopyruvate. (2R)-3-Sulfolactate + NAD+ <=> 3-Sulfopyruvate + NADH + H+ (R07136, EC 1.1.1.37). Catalysed by malate dehydrogenase: MDH1 (106828371); malate dehydrogenase: MDH2 (106839275).

Name of this pathway: Cysteine and methionine metabolism - Equus asinus (ass)
KEGG pathway eai00270
Class: Metabolism > Amino acid metabolism

[Modules complete in this genome]
Methionine degradation (M00035)
Methionine salvage pathway (M00034)
Cysteine biosynthesis, homocysteine + serine => cysteine (M00338)
